Protein homeostasis > ubiquitin-proteasome system > ubiquitin-fold protein conjugation > RUB/NEDD8 conjugation (neddylation) > RUB activating E1 heterodimer
Zostera marina, MapMan bin assignment (PLAZA 5.0)

Identifier: 19.2.2.3.2
Parent bin: Protein homeostasis > ubiquitin-proteasome system > ubiquitin-fold protein conjugation > RUB/NEDD8 conjugation (neddylation)
Child terms with annotated genes: Protein homeostasis > ubiquitin-proteasome system > ubiquitin-fold protein conjugation > RUB/NEDD8 conjugation (neddylation) > RUB activating E1 heterodimer > large component ECR1 (1); Protein homeostasis > ubiquitin-proteasome system > ubiquitin-fold protein conjugation > RUB/NEDD8 conjugation (neddylation) > RUB activating E1 heterodimer > small component AXR1/AXL (1)

Protein homeostasis > ubiquitin-proteasome system > ubiquitin-fold protein conjugation > RUB/NEDD8 conjugation (neddylation) > RUB activating E1 heterodimer > large component ECR1 (1):
- Zosma03g20620

Protein homeostasis > ubiquitin-proteasome system > ubiquitin-fold protein conjugation > RUB/NEDD8 conjugation (neddylation) > RUB activating E1 heterodimer > small component AXR1/AXL (1):
Zosma03g22820
